Coenzyme metabolism > iron-sulfur cluster assembly machinery > plastidial SUF system
Solanum lycopersicum, MapMan bin assignment (MapMan store resource 539)

Identifier: 7.11.1
Parent bin: Coenzyme metabolism > iron-sulfur cluster assembly machinery
Child terms with annotated genes: Coenzyme metabolism > iron-sulfur cluster assembly machinery > plastidial SUF system > assembly phase (12); Coenzyme metabolism > iron-sulfur cluster assembly machinery > plastidial SUF system > transfer phase (6); Coenzyme metabolism > iron-sulfur cluster assembly machinery > plastidial SUF system > export machinery (1)

Coenzyme metabolism > iron-sulfur cluster assembly machinery > plastidial SUF system > assembly phase (12):
- ABCI6 (ABC transporter I family member 6, chloroplastic)
- GRX1 (GRX1 protein)
- LOC101244248 (glutaredoxin)
- LOC101245648 (sufE-like protein 2, chloroplastic)
- LOC101246910 (quinolinate synthase, chloroplastic)
- LOC101250891 (cysteine desulfurase 1, chloroplastic)
- LOC101254666 (iron-sulfur cluster assembly SufBD family protein ABCI8, chloroplastic-like)
- LOC101255454 (iron-sulfur cluster assembly SufBD family protein ABCI8, chloroplastic)
- Solyc08g007010
- Solyc09g090830
- Solyc12g015830
- Solyc12g015910

Coenzyme metabolism > iron-sulfur cluster assembly machinery > plastidial SUF system > transfer phase (6):
- LOC101245296 (nifU-like protein 2, chloroplastic)
- LOC101247026 (nifU-like protein 3, chloroplastic)
- LOC101247293 (fe-S cluster assembly factor HCF101)
- LOC101252630 (putative transferase At1g60990, chloroplastic)
- LOC101252988 (iron-sulfur assembly protein IscA, chloroplastic)
- Solyc01g079220

Coenzyme metabolism > iron-sulfur cluster assembly machinery > plastidial SUF system > export machinery (1):
LOC101244055
